Organism: Geoalkalibacter subterraneus. Proteins placed by automatic annotation (unreviewed entries).

Sub-pathway: (S)-malate from fumarate
Step 1 of 1: fumarate hydratase (EC 4.2.1.2). Genes: aspA (GSUB_00825, A0A0B5FN48)
  (S)-malate = fumarate + H2O [RHEA:12460]

Sub-pathway: isocitrate from oxaloacetate
Step 2 of 2: aconitate hydratase (EC 4.2.1.3); 2-methylisocitrate dehydratase (EC 4.2.1.99). Genes: GSUB_04840 (A0A0B5FPP8), acnA (GSUB_08440, A0A0B5FR45)
  citrate = D-threo-isocitrate [RHEA:10336]
  (2S,3R)-3-hydroxybutane-1,2,3-tricarboxylate = 2-methyl-cis-aconitate + H2O [RHEA:17941]

Sub-pathway: succinate from succinyl-CoA (ligase route)
Step 1 of 1: succinate--CoA ligase (ADP-forming) (EC 6.2.1.5); succinate--CoA ligase (GDP-forming) (EC 6.2.1.4). Genes: sucC (GSUB_01825, A0A0B5FBN5), sucD (GSUB_01830, A0A0B5FE66)
  succinate + ATP + CoA = succinyl-CoA + ADP + phosphate [RHEA:17661]
  GTP + succinate + CoA = succinyl-CoA + GDP + phosphate [RHEA:22120]

Not placed at a step:
Other members. Genes: GSUB_05645 (A0A0B5FDD5)

Pathway: tricarboxylic acid cycle (carbohydrate metabolism) in Geoalkalibacter subterraneus.
